Pathway: Longevity regulating pathway - Lipotes vexillifer (Yangtze River dolphin)
KEGG pathway lve04211
Organism: Lipotes vexillifer (Yangtze River dolphin) (Eukaryotes > Animals > Mammals > Artiodactyla)
Projected from a reference pathway through KEGG orthologs, so not all of it need apply to this organism.
Class: Organismal Systems > Aging

[Interactions and regulation (reference wiring, genes placed by orthology)]
- KL inhibits INSR and IRS1/IRS2/IRS4.
- INSR activates IRS1/IRS2/IRS4.
- IRS1/IRS2/IRS4 activates PIK3CA group (PIK3CA, PIK3CB, PIK3CD, PIK3R1, PIK3R3, PIK3R2).
- PIK3CA group activates Phosphatidylinositol-3,4,5-trisphosphate.
- Phosphatidylinositol-3,4,5-trisphosphate activates AKT3/AKT1/AKT2.
- AKT3/AKT1/AKT2 activates ADCY1 group (ADCY1, ADCY2, ADCY3, ADCY4, ADCY5, ADCY6, ADCY7, ADCY8, ADCY9).
- AKT3/AKT1/AKT2 activates MTOR/RPTOR/AKT1S1 by phosphorylation.
- AKT3/AKT1/AKT2 inhibits the complex of TSC2 + TSC1.
- AKT3/AKT1/AKT2 inhibits FOXO1/FOXO3 by phosphorylation.
- ADCY1 group activates 3',5'-Cyclic AMP.
- 3',5'-Cyclic AMP activates PRKACA/PRKACB.
- PRKACA/PRKACB inhibits FOXO1/FOXO3 by phosphorylation.
- PRKACA/PRKACB induces expression of EHMT2/EHMT1.
- FOXO1/FOXO3 induces expression of SOD2, CAT and ATG5.
- The complex of TSC2 + TSC1 inhibits RHEB/103069618 [RHEB].
- RHEB/103069618 [RHEB] activates MTOR/RPTOR/AKT1S1.
- MTOR/RPTOR/AKT1S1 activates RPS6KB2/RPS6KB1 by phosphorylation.
- MTOR/RPTOR/AKT1S1 inhibits the complex of ULK1 + RB1CC1 + ATG13 + ATG101 and EIF4EBP1 by phosphorylation.
- EIF4EBP1 inhibits EIF4E2/EIF4E/EIF4E1B.
- INS activates INSR.
- IGF1 activates IGF1R.
- IGF1R activates HRAS/KRAS/NRAS.
- HRAS/KRAS/NRAS activates PIK3CA group.
- KL inhibits IGF1R.
- Sirolimus activates MTOR/RPTOR/AKT1S1.
- ADIPOQ activates ADIPOR1/ADIPOR2.
- ADIPOR1/ADIPOR2 activates APPL1.
- APPL1 activates Calcium cation.
- Calcium cation activates CAMKK2.
- CAMKK2 activates PRKAA2 group (PRKAA2, PRKAA1, PRKAB1, PRKAB2, PRKAG1, PRKAG2, PRKAG3) and CAMK4 by phosphorylation.
- PRKAA2 group activates the complex of TSC2 + TSC1 by phosphorylation.
- PRKAA2 group activates NAD+.
- PRKAA2 group inhibits MTOR/RPTOR/AKT1S1.
- PRKAA2 group activates FOXO1/FOXO3.
- NAD+ activates SIRT1.
- SIRT1 activates PPARGC1A and FOXO1/FOXO3.
- SIRT1 inhibits BAX, TP53, NFKB1/RELA and PPARG.
- CAMK4 indirectly induces expression of PPARGC1A.
- Metformin indirectly activates PRKAA2 group.
- Metformin indirectly inhibits MTOR/RPTOR/AKT1S1.
- AMP indirectly activates STK11.
- STK11 activates PRKAA2 group by phosphorylation.
- TP53 induces expression of SESN3/SESN1/SESN2.
- SESN3/SESN1/SESN2 activates PRKAA2 group.
- Resveratrol indirectly activates SIRT1.

[Genes]
- PIK3CA (103085303): phosphatidylinositol 4,5-bisphosphate 3-kinase catalytic subunit alpha isoform [K00922; EC 2.7.1.153]
- PIK3CB (103088756): phosphatidylinositol 4,5-bisphosphate 3-kinase catalytic subunit beta isoform [K00922; EC 2.7.1.153]
- PIK3CD (103089257): LOW QUALITY PROTEIN: phosphatidylinositol 4,5-bisphosphate 3-kinase catalytic subunit delta isoform [K00922; EC 2.7.1.153]
- BAX (103084066): apoptosis regulator BAX isoform X1 [K02159]
- NFKB1 (103068644): nuclear factor NF-kappa-B p105 subunit isoform X1 [K02580]
- PIK3R1 (103070370): phosphatidylinositol 3-kinase regulatory subunit alpha isoform X1 [K02649]
- PIK3R3 (103078725): LOW QUALITY PROTEIN: phosphatidylinositol 3-kinase regulatory subunit gamma [K02649]
- PIK3R2 (103083960): phosphatidylinositol 3-kinase regulatory subunit beta [K02649]
- HRAS (103076043): GTPase HRas isoform X1 [K02833]
- EIF4E2 (103085727): eukaryotic translation initiation factor 4E type 2 isoform X1 [K03259]
- EIF4E (103086573): eukaryotic translation initiation factor 4E [K03259]
- EIF4E1B (103089643): eukaryotic translation initiation factor 4E type 1B [K03259]
- CAT (103076772): catalase [K03781; EC 1.11.1.6]
- PRKACA (103074112): cAMP-dependent protein kinase catalytic subunit alpha isoform X1 [K04345; EC 2.7.11.11]
- PRKACB (103077464): cAMP-dependent protein kinase catalytic subunit beta [K04345; EC 2.7.11.11]
- ATF4 (103083306): cyclic AMP-dependent transcription factor ATF-4 [K04374]
- ATF2 (103089070): cyclic AMP-dependent transcription factor ATF-2 isoform X1 [K04450]
- TP53 (103089875): cellular tumor antigen p53 isoform X1 [K04451]
- AKT3 (103068921): RAC-gamma serine/threonine-protein kinase isoform X1 [K04456; EC 2.7.11.1]
- AKT1 (103076365): RAC-alpha serine/threonine-protein kinase isoform X1 [K04456; EC 2.7.11.1]
- AKT2 (103084975): RAC-beta serine/threonine-protein kinase isoform X1 [K04456; EC 2.7.11.1]
- INS (103085742): insulin [K04526]
- INSR (103085622): insulin receptor isoform X1 [K04527; EC 2.7.10.1]
- SOD2 (103069014): superoxide dismutase [Mn], mitochondrial [K04564; EC 1.15.1.1]
- RPS6KB2 (103073645): ribosomal protein S6 kinase beta-2 [K04688; EC 2.7.11.1]
- RPS6KB1 (103090358): ribosomal protein S6 kinase beta-1 isoform X1 [K04688; EC 2.7.11.1]
- RELA (103087304): transcription factor p65 isoform X1 [K04735]
- IGF1R (103081291): insulin-like growth factor 1 receptor [K05087; EC 2.7.10.1]
- IGF1 (103078928): insulin-like growth factor I isoform X1 [K05459]
- CAMK4 (103081119): calcium/calmodulin-dependent protein kinase type IV [K05869; EC 2.7.11.17]
- CREB1 (103075978): cyclic AMP-responsive element-binding protein 1 [K05870]
- IRS2 (103088704): insulin receptor substrate 2 [K07187]
- PRKAA2 (103069202): 5'-AMP-activated protein kinase catalytic subunit alpha-2 [K07198; EC 2.7.11.31]
- PRKAA1 (103074848): 5'-AMP-activated protein kinase catalytic subunit alpha-1 isoform X1 [K07198; EC 2.7.11.31]
- PRKAB1 (103085288): 5'-AMP-activated protein kinase subunit beta-1 [K07199]
- PRKAB2 (103089470): 5'-AMP-activated protein kinase subunit beta-2 [K07199]
- PRKAG1 (103079195): 5'-AMP-activated protein kinase subunit gamma-1 isoform X1 [K07200]
- PRKAG2 (103079471): 5'-AMP-activated protein kinase subunit gamma-2 isoform X1 [K07200]
- PRKAG3 (103079524): 5'-AMP-activated protein kinase subunit gamma-3 isoform X1 [K07200]
- FOXO1 (103086905): forkhead box protein O1 [K07201]
- PPARGC1A (103073461): peroxisome proliferator-activated receptor gamma coactivator 1-alpha isoform X1 [K07202]
- MTOR (103083889): serine/threonine-protein kinase mTOR [K07203; EC 2.7.11.1]
- RPTOR (103088660): regulatory-associated protein of mTOR isoform X1 [K07204]
- EIF4EBP1 (103074746): eukaryotic translation initiation factor 4E-binding protein 1 [K07205]
- TSC1 (103088278): hamartin isoform X1 [K07206]
- TSC2 (103075350): tuberin [K07207]
- 103069618: Ras homolog enriched in brain [K07208]
- RHEB (103080271): GTP-binding protein Rheb [K07208]
- ADIPOQ (103078347): adiponectin [K07296]
- ADIPOR1 (103073403): adiponectin receptor protein 1 [K07297]
- ADIPOR2 (103086786): adiponectin receptor protein 2 [K07297]
- STK11 (103070931): serine/threonine-protein kinase STK11 [K07298; EC 2.7.11.1]
- CAMKK2 (103090099): calcium/calmodulin-dependent protein kinase kinase 2 isoform X1 [K07359; EC 2.7.11.17]
- KRAS (103077579): GTPase KRas [K07827]
- NRAS (103068734): GTPase NRas [K07828]
- ADCY1 (103081539): adenylate cyclase type 1 [K08041; EC 4.6.1.1]
- ADCY2 (103084817): adenylate cyclase type 2 isoform X1 [K08042; EC 4.6.1.1]
- ADCY3 (103076182): adenylate cyclase type 3 [K08043; EC 4.6.1.1]
- ADCY4 (103075499): adenylate cyclase type 4 isoform X1 [K08044; EC 4.6.1.1]
- ADCY5 (103091169): adenylate cyclase type 5 isoform X1 [K08045; EC 4.6.1.1]
- ADCY6 (103075153): adenylate cyclase type 6 isoform X1 [K08046; EC 4.6.1.1]
- ADCY7 (103078677): adenylate cyclase type 7 [K08047; EC 4.6.1.1]
- ADCY8 (103085845): adenylate cyclase type 8 [K08048; EC 4.6.1.1]
- ADCY9 (103070451): adenylate cyclase type 9 [K08049; EC 4.6.1.1]
- ATG13 (103082942): autophagy-related protein 13 isoform X1 [K08331]
- ATG5 (103071880): autophagy protein 5 isoform X1 [K08339]
- PPARG (103085722): peroxisome proliferator-activated receptor gamma isoform X1 [K08530]
- APPL1 (103085402): DCC-interacting protein 13-alpha [K08733]
- CREB5 (103081811): cyclic AMP-responsive element-binding protein 5 isoform X1 [K09047]
- CREB3L2 (103071696): cyclic AMP-responsive element-binding protein 3-like protein 2 [K09048]
- CREB3L4 (103085711): cyclic AMP-responsive element-binding protein 3-like protein 4 isoform X1 [K09048]
- CREB3 (103086171): cyclic AMP-responsive element-binding protein 3 isoform X1 [K09048]
- CREB3L1 (103087008): cyclic AMP-responsive element-binding protein 3-like protein 1 [K09048]
- CREB3L3 (103091030): cyclic AMP-responsive element-binding protein 3-like protein 3 isoform X1 [K09048]
- ATF6B (103069101): cyclic AMP-dependent transcription factor ATF-6 beta isoform X1 [K09049]
- FOXO3 (103084467): forkhead box protein O3 [K09408]
- SESN3 (103079377): sestrin 1/3 [K10141]
- SESN1 (103085563): sestrin 1/3 [K10141]
- SIRT1 (103080304): LOW QUALITY PROTEIN: NAD-dependent protein deacetylase sirtuin-1 [K11411; EC 2.3.1.286]
- EHMT2 (103072310): histone-lysine N-methyltransferase EHMT2-like isoform X1 [K11420; EC 2.1.1.355]
- EHMT1 (103079038): histone-lysine N-methyltransferase EHMT1 [K11420; EC 2.1.1.355]
- KL (103075020): klotho [K14756; EC 3.2.1.31]
- IRS1 (103074278): insulin receptor substrate 1 [K16172]
- AKT1S1 (103075856): proline-rich AKT1 substrate 1 [K16184]
- IRS4 (103068740): insulin receptor substrate 4 isoform X1 [K17446]
- RB1CC1 (103069958): RB1-inducible coiled-coil protein 1 [K17589]
- ATG101 (103077898): autophagy-related protein 101 [K19730]
- SESN2 (103079878): sestrin 2 [K20394]
- ULK1 (103075192): serine/threonine-protein kinase ULK1 [K21357; EC 2.7.11.1]
